Pyruvate fermentation to lactate in Rhynochetos jubatus

Class: Fermentation. Proteins placed by automatic annotation (unreviewed entries).

Sub-pathway: (S)-lactate from pyruvate
Step 1 of 1: L-lactate dehydrogenase (EC 1.1.1.27). Genes: Ldha (RHYJUB_R02125, A0A7K6REN9), Ldhb (RHYJUB_R03010, A0A7K6S6R9)
  (S)-lactate + NAD(+) = pyruvate + NADH + H(+) [RHEA:23444]
